Histidine biosynthesis in Actinomadura graeca 32-07

Genome GCF_019175365.1 (Actinomycetota); 10 of 11 orthologous groups present.

- PrsA, Phosphoribosylpyrophosphate synthetase (COG0462; EC 2.7.6.1): AGRA3207_RS28465 (WP_273699953.1, 326 aa), AGRA3207_RS35450 (WP_231331636.1, 312 aa)
  D-ribose 5-phosphate + ATP = 5-phospho-alpha-D-ribose 1-diphosphate + AMP + H(+)
- HisG, ATP phosphoribosyltransferase (COG0040; EC 2.4.2.17): AGRA3207_RS34295 (WP_231331343.1, 291 aa)
  1-(5-phospho-beta-D-ribosyl)-ATP + diphosphate = 5-phospho-alpha-D-ribose 1-diphosphate + ATP
- HisI1, Phosphoribosyl-AMP cyclohydrolase (COG0139; EC 3.5.4.19): AGRA3207_RS34820 (WP_231331480.1, 127 aa)
  1-(5-phospho-beta-D-ribosyl)-5'-AMP + H2O = 1-(5-phospho-beta-D-ribosyl)-5-[(5-phospho-beta-D-ribosylamino)methylideneamino]imidazole-4-carboxamide
- HisA, Phosphoribosylformimino-5-aminoimidazole carboxamide ribonucleotide (ProFAR) isomerase (COG0106; EC 5.3.1.16): AGRA3207_RS34755 (WP_231331466.1, 239 aa)
  1-(5-phospho-beta-D-ribosyl)-5-[(5-phospho-beta-D-ribosylamino)methylideneamino]imidazole-4-carboxamide = 5-[(5-phospho-1-deoxy-D-ribulos-1-ylimino)methylamino]-1-(5-phospho-beta-D-ribosyl)imidazole-4-carboxamide
- HisF, Imidazole glycerol-phosphate, synthase subunit (COG0107; EC 4.3.2.10): AGRA3207_RS34760 (WP_231331467.1, 253 aa)
  5-[(5-phospho-1-deoxy-D-ribulos-1-ylimino)methylamino]-1-(5-phospho-beta-D-ribosyl)imidazole-4-carboxamide + L-glutamine = D-erythro-1-(imidazol-4-yl)glycerol 3-phosphate + 5-amino-1-(5-phospho-beta-D-ribosyl)imidazole-4-carboxamide + L-glutamate + H(+)
- HisH, Imidazole glycerol-phosphate synthase, glutamine amidotransferase subunit (COG0118; EC 4.3.2.10): AGRA3207_RS34750 (WP_231331465.1, 212 aa)
  5-[(5-phospho-1-deoxy-D-ribulos-1-ylimino)methylamino]-1-(5-phospho-beta-D-ribosyl)imidazole-4-carboxamide + L-glutamine = D-erythro-1-(imidazol-4-yl)glycerol 3-phosphate + 5-amino-1-(5-phospho-beta-D-ribosyl)imidazole-4-carboxamide + L-glutamate + H(+)
- HisB2, Imidazole glycerol-phosphate dehydratase (COG0131; EC 4.2.1.19): AGRA3207_RS34740 (WP_231331463.1, 197 aa)
  D-erythro-1-(imidazol-4-yl)glycerol 3-phosphate = 3-(imidazol-4-yl)-2-oxopropyl phosphate + H2O
- HisB1/GmhB, Histidinol phosphatase, HAD superfamily (COG0241; EC 3.1.3.15): AGRA3207_RS00210 (WP_231332503.1, 514 aa)
  L-histidinol phosphate + H2O = L-histidinol + phosphate
- HIS2, Histidinol phosphatase, PHP family (COG1387; EC 3.1.3.15): AGRA3207_RS03080 (WP_231333033.1, 573 aa), AGRA3207_RS07790 (WP_231333881.1, 340 aa)
  L-histidinol phosphate + H2O = L-histidinol + phosphate
- HisD, Histidinol dehydrogenase (COG0141; EC 1.1.1.23): AGRA3207_RS34730 (WP_231331461.1, 435 aa)
  L-histidinol + 2 NAD(+) + H2O = L-histidine + 2 NADH + 3 H(+)
Not found in this genome: HisI2 (COG0140)
